RNA polymerase - Micavibrio aeruginosavorus ARL-13
KEGG pathway mai03020
Organism: Micavibrio aeruginosavorus ARL-13 (Prokaryotes > Bacteria > Bdellovibrionota > Micavibrio)
The steps and any description are KEGG's general ones. This genome's genes are matched to them by orthology.
Class: Genetic Information Processing > Transcription

[Genes]
- rpoB (MICA_2143): DNA-directed RNA polymerase, beta subunit [K03043; EC 2.7.7.6]
- rpoC (MICA_2142): DNA-directed RNA polymerase, beta' subunit [K03046; EC 2.7.7.6]
- rpoA (MICA_2109): DNA-directed RNA polymerase, alpha subunit [K03040; EC 2.7.7.6]
- rpoZ (MICA_2261): DNA-directed RNA polymerase, omega subunit [K03060; EC 2.7.7.6]
